Organism: Spirodela polyrhiza
Source: MapMan bin assignment (MapMan store resource 545)

Genes assigned to this bin (1):
- spipo5g0025200

MapMan bin: RNA biosynthesis > organelle machinery > RNA polymerase activities > plastid-encoded RNA polymerase (PEP) complex > PEP assembly/activity regulation > regulatory factor (PRIN2)
Identifier: 15.6.1.2.4.1
Parent bin: RNA biosynthesis > organelle machinery > RNA polymerase activities > plastid-encoded RNA polymerase (PEP) complex > PEP assembly/activity regulation
